DNA damage response > base excision repair (BER) > apurinic/apyrimidinic (AP) endonuclease activities
Marchantia polymorpha, MapMan bin assignment (MapMan store resource 538)

Identifier: 14.5.10
Parent bin: DNA damage response > base excision repair (BER)
Child terms with annotated genes: DNA damage response > base excision repair (BER) > apurinic/apyrimidinic (AP) endonuclease activities > AP-endonuclease (APE1) (1); DNA damage response > base excision repair (BER) > apurinic/apyrimidinic (AP) endonuclease activities > AP-endonuclease (APE2) (1); DNA damage response > base excision repair (BER) > apurinic/apyrimidinic (AP) endonuclease activities > AP-endonuclease (ARP) (1)

DNA damage response > base excision repair (BER) > apurinic/apyrimidinic (AP) endonuclease activities > AP-endonuclease (APE1) (1):
mapoly0101s0017

DNA damage response > base excision repair (BER) > apurinic/apyrimidinic (AP) endonuclease activities > AP-endonuclease (APE2) (1):
mapoly0107s0007

DNA damage response > base excision repair (BER) > apurinic/apyrimidinic (AP) endonuclease activities > AP-endonuclease (ARP) (1):
mapoly0057s0088
